# Singulisphaera photorubra Ch08

Carbohydrate-active enzymes of this genome, by CAZy family (locus or protein name [GenBank protein]).
Taxonomy ID: 3120278
Lineage: cellular organisms; Bacteria; Pseudomonadati; PVC group; Planctomycetota; Planctomycetia; Isosphaerales; Isosphaeraceae; Singulisphaera
Glycoside Hydrolases (GH) in 60 proteins; GlycosylTransferases (GT) in 119 proteins; Polysaccharide Lyases (PL) in 5 proteins; Carbohydrate Esterases (CE) in 9 proteins; Carbohydrate-Binding Modules (CBM) in 19 proteins

GH1
  V5E97_31375 [XBH02784.1]
GH2
  V5E97_00870 [XBH04594.1]
GH5
  V5E97_33080 [XBH03104.1]
  V5E97_02155 [XBH04845.1]
  V5E97_31610 [XBH02827.1]
GH10
  V5E97_27585 [XBH02069.1]
GH13
  V5E97_07965 [XBH05956.1]
  V5E97_18690 [XBH07981.1]
  V5E97_16380 (TreY) [XBH07549.1]
  V5E97_16370 [XBH08337.1]
  V5E97_16375 (TreS) [XBH07548.1]
  V5E97_23685 [XBH01349.1]
  V5E97_16385 (TreZ) [XBH07550.1]
GH15
  V5E97_02065 (fragment) [XBH08447.1]
  V5E97_21395 [XBH00910.1]
GH18
  V5E97_33315 [XBH03150.1]
GH33
  V5E97_35310 [XBH03536.1]
  V5E97_16140 [XBH07505.1]
  V5E97_03665 [XBH05129.1]
  V5E97_31560 [XBH02818.1]
GH33+GH33+GH33
  V5E97_04730 [XBH05328.1]
GH43+CBM35
  V5E97_31605 [XBH02826.1]
GH50
  V5E97_31430 [XBH02795.1]
GH57
  V5E97_10735 [XBH06486.1]
  V5E97_20630 [XBH00763.1]
  V5E97_20620 [XBH00761.1]
GH77
  V5E97_31095 (MalQ) [XBH02735.1]
GH88
  V5E97_02135 [XBH04841.1]
GH104
  V5E97_13215 [XBH06958.1]
GH130
  V5E97_00765 [XBH04574.1]
  V5E97_27130 [XBH01987.1]
  V5E97_27135 [XBH01988.1]
GH140
  V5E97_22365 [XBH01094.1]
GH148
  V5E97_06205 [XBH05611.1]
GH165
  V5E97_03445 [XBH05088.1]
  V5E97_10945 [XBH06524.1]
  V5E97_07370 (fragment) [XBH05841.1]
GH171
  V5E97_31300 [XBH02769.1]
GH176
  V5E97_38145 [XBH04081.1]
GH177
  V5E97_26865 [XBH01939.1]
  V5E97_07975 [XBH05958.1]
  V5E97_22915 [XBH01200.1]
  V5E97_25925 [XBH01771.1]
  V5E97_32245 [XBH02945.1]
GH193
  V5E97_10765 [XBH06492.1]
GH195
  V5E97_07850 (fragment) [XBH05934.1]
GHnc
  V5E97_33005 (fragment) [XBH03090.1]
  V5E97_23360 [XBH01288.1]
  V5E97_27270 [XBH02015.1]
  V5E97_11785 [XBH06685.1]
  V5E97_23200 [XBH01256.1]
  V5E97_33000 (fragment) [XBH03089.1]
GT1
  V5E97_22400 [XBH01101.1]
  V5E97_10335 [XBH06412.1]
GT2
  V5E97_33370 [XBH03160.1]
  V5E97_11025 [XBH06540.1]
  V5E97_08155 [XBH05992.1]
  V5E97_14765 [XBH07252.1]
  V5E97_34955 [XBH03467.1]
  V5E97_33360 [XBH03159.1]
  V5E97_17140 [XBH07691.1]
  V5E97_37215 [XBH03899.1]
  V5E97_00430 [XBH04515.1]
  V5E97_37495 [XBH03954.1]
  V5E97_16220 [XBH07521.1]
  V5E97_08705 [XBH06099.1]
  V5E97_30865 [XBH08395.1]
  V5E97_13550 [XBH07020.1]
  V5E97_34935 [XBH03463.1]
  V5E97_34930 [XBH03462.1]
  V5E97_33425 [XBH03171.1]
  V5E97_25370 [XBH01666.1]
  V5E97_27910 [XBH02131.1]
  V5E97_25110 [XBH01616.1]
  V5E97_08940 [XBH06146.1]
  V5E97_14755 [XBH07250.1]
  V5E97_15325 [XBH07357.1]
  V5E97_15620 [XBH07413.1]
  V5E97_02870 [XBH04980.1]
  V5E97_34925 [XBH03461.1]
  V5E97_39945 [XBH04421.1]
  V5E97_05840 [XBH05539.1]
  V5E97_09160 [XBH06186.1]
  V5E97_33505 [XBH03187.1]
  V5E97_38075 [XBH04067.1]
  V5E97_13030 [XBH06921.1]
  V5E97_30875 [XBH02694.1]
  V5E97_20845 [XBH00805.1]
  V5E97_26685 [XBH01904.1]
  V5E97_34990 [XBH03474.1]
  V5E97_34280 [XBH03341.1]
  V5E97_02490 [XBH04905.1]
  V5E97_37210 [XBH03898.1]
  V5E97_34055 [XBH03296.1]
GT4
  V5E97_38140 [XBH04080.1]
  V5E97_15305 [XBH07353.1]
  V5E97_37840 [XBH04022.1]
  V5E97_33390 [XBH03164.1]
  V5E97_38120 [XBH04076.1]
  V5E97_21190 [XBH00872.1]
  V5E97_40025 [XBH08458.1]
  V5E97_36875 [XBH03831.1]
  V5E97_12345 (GlgA) [XBH06792.1]
  V5E97_34950 [XBH03466.1]
  V5E97_03870 [XBH05168.1]
  V5E97_33450 [XBH03176.1]
  V5E97_20795 [XBH00795.1]
  V5E97_20805 [XBH00797.1]
  V5E97_25350 [XBH01662.1]
  V5E97_40035 [XBH08460.1]
  V5E97_03865 [XBH05167.1]
  V5E97_33410 [XBH03168.1]
  V5E97_20800 [XBH00796.1]
  V5E97_37835 [XBH04021.1]
  V5E97_03060 [XBH05013.1]
  V5E97_30890 [XBH02697.1]
  V5E97_37845 [XBH04023.1]
  V5E97_40070 [XBH08467.1]
  V5E97_15300 [XBH07352.1]
  V5E97_07285 [XBH05824.1]
  V5E97_40030 [XBH08459.1]
  V5E97_29675 [XBH02472.1]
  V5E97_37825 [XBH04019.1]
  V5E97_27125 [XBH01986.1]
  V5E97_09115 [XBH06177.1]
  V5E97_15190 (fragment) [XBH07330.1]
  V5E97_16225 [XBH07522.1]
  V5E97_15315 [XBH07355.1]
  V5E97_14745 [XBH07248.1]
  V5E97_32425 [XBH02977.1]
  V5E97_33365 [XBH08406.1]
  V5E97_16205 [XBH07518.1]
  V5E97_09055 (fragment) [XBH06166.1]
  V5E97_32300 [XBH02955.1]
  V5E97_21195 [XBH00873.1]
  V5E97_34970 [XBH03470.1]
  V5E97_09010 [XBH06157.1]
  V5E97_40045 [XBH08462.1]
  V5E97_37830 [XBH04020.1]
  V5E97_28380 [XBH02224.1]
  V5E97_30360 [XBH02594.1]
  V5E97_21180 [XBH00870.1]
  V5E97_19745 [XBH08187.1]
  V5E97_33415 [XBH03169.1]
  V5E97_30215 [XBH02569.1]
  V5E97_40060 [XBH08465.1]
  V5E97_37465 [XBH03948.1]
GT4+GT4
  V5E97_34475 [XBH03379.1]
  V5E97_16215 [XBH07520.1]
GT9
  V5E97_37580 [XBH03970.1]
  V5E97_30240 (WaaF) [XBH02574.1]
  V5E97_30895 [XBH02698.1]
GT19
  V5E97_14235 (LpxB) [XBH07152.1]
GT21
  V5E97_13955 [XBH07097.1]
GT25
  V5E97_34980 [XBH03472.1]
GT26
  V5E97_34920 [XBH03460.1]
GT28
  V5E97_00770 [XBH04575.1]
GT30
  V5E97_13650 [XBH07039.1]
GT35
  V5E97_34725 [XBH08412.1]
  V5E97_38555 (GlgP) (fragment) [XBH04155.1]
GT41
  V5E97_20530 [XBH00743.1]
  V5E97_18700 [XBH07983.1]
GT84
  V5E97_39115 (fragment) [XBH04262.1]
GT84+GH189+GH94
  V5E97_39110 (fragment) [XBH08431.1]
GTnc
  V5E97_33380 (fragment) [XBH03162.1]
  V5E97_34960 (fragment) [XBH03468.1]
  V5E97_08995 [XBH06154.1]
  V5E97_30585 [XBH02639.1]
  V5E97_20835 [XBH00803.1]
  V5E97_32280 [XBH02951.1]
  V5E97_31060 [XBH02728.1]
PL10
  V5E97_04425 (fragment) [XBH05272.1]
  V5E97_22600 [XBH01139.1]
  V5E97_04470 (PelA) [XBH05281.1]
PLnc
  V5E97_22765 [XBH01171.1]
  V5E97_28145 [XBH02178.1]
CE9
  V5E97_13145 [XBH06944.1]
CE11
  V5E97_15950 (LpxC) [XBH07469.1]
CE12
  V5E97_31690 [XBH02843.1]
CE14
  V5E97_36200 (Bshb1) [XBH03709.1]
  V5E97_29500 [XBH02437.1]
CE15
  V5E97_23630 [XBH01338.1]
CE19
  V5E97_16530 [XBH07575.1]
CEnc
  V5E97_23040 [XBH01225.1]
  V5E97_03580 [XBH05112.1]
CBM2+CBM2+GH18
  V5E97_31495 (fragment) [XBH02807.1]
CBM2+CBM2+GH5
  V5E97_05745 [XBH08300.1]
CBM38
  V5E97_03385 [XBH05076.1]
  V5E97_05680 (fragment) [XBH05508.1]
CBM38+GH32
  V5E97_22625 [XBH01144.1]
CBM47
  V5E97_23095 [XBH01236.1]
  V5E97_23460 [XBH01307.1]
CBM48
  V5E97_24975 [XBH01591.1]
CBM48+GH13
  V5E97_30955 (GlgX) (fragment) [XBH02708.1]
  V5E97_31390 (TreZ) [XBH02787.1]
  V5E97_34710 (GlgX) [XBH08411.1]
CBM50
  V5E97_31925 [XBH02885.1]
CBM51
  V5E97_09390 [XBH06229.1]
  V5E97_37405 [XBH03936.1]
CBMnc
  V5E97_12170 [XBH06760.1]
  V5E97_04860 [XBH05352.1]
  V5E97_14950 [XBH07286.1]
  V5E97_29335 [XBH02405.1]